MapMan bin: Multi-process regulation > retrograde signalling > inositol-polyphosphate 1-phosphatase (SAL)
Species: Solanum lycopersicum
Database: MapMan bin assignment (MapMan store resource 539)
Identifier: 27.15.2
Parent bin: Multi-process regulation > retrograde signalling

Genes assigned to this bin (1):
- LOC101267407 (3'(2'),5'-bisphosphate nucleotidase 1)
